Type X secretion system in Georhizobium profundi WS11

Genome GCF_003952725.1 (Alphaproteobacteria); 1 of 6 orthologous groups present.

- ZliS, Type X secretion system component, combines lysozyme-like N-acetylmuramidase GH108 and peptidoglycan hydrolase domains (COG3926): D5400_RS11690 (WP_126010186.1, 267 aa), D5400_RS15920 (WP_126010899.1, 244 aa)
Not found in this genome: ChiW (COG6077), ChiX (COG6078), ChiY (COG6079), ChiZ (COG6080), LydA (COG6081)
